Porphyrin and chlorophyll metabolism in unclassified Clostridiales 1 (metagenomic species pangenome msp_1314)
Subsystem of Gut microbiome atlas model msp_1314, a genome-scale metabolic model of unclassified Clostridiales 1 (metagenomic species pangenome msp_1314). It holds 10 reactions.
The model file names no subsystems; reactions are grouped by the subsystem or pathway that their identifiers have in BiGG, VMH, KEGG or MetaCyc, so a group may be only a fragment of its pathway.

1. 5-Aminolevulinate hydro-lyase(adding 5-aminolevulinate and, EC 4.2.1.24
   2 5-Aminolevulinate -> 2 H2O + H+ + Porphobilinogen  (cytosol)

2. Porphobilinogen ammonia-lyase (polymerizing), EC 2.5.1.61, 4.3.1.8
   H2O + 4 Porphobilinogen -> 4 NH3 + Hydroxymethylbilane  (cytosol)

3. Hydroxymethylbilane hydro-lyase(cyclizing), EC 4.2.1.75
   Hydroxymethylbilane <-> H2O + UroporphyrinogenIII  (cytosol)

4. Fe(II):oxygen oxidoreductase, EC 1.16.3.1
   O2 + 4 H+ + 4 Fe2+ -> 2 H2O + 4 fe3  (cytosol)

5. Protoporphyrin ferro-lyase, EC 4.99.1.1
   Protoporphyrin + Fe2+ -> Heme + 2 H+  (cytosol)

6. (S)-4-Amino-5-oxopentanoate 4,5-aminomutase, EC 5.4.3.8
   5-Aminolevulinate <-> L-Glutamate1-semialdehyde  (cytosol)

7. L-glutamate-semialdehyde: NADP+, EC 1.2.1.70
   NADPH + H+ + L-Glutamyl-tRNA-Glu <-> NADP + L-Glutamate1-semialdehyde + tRNA-Glu  (cytosol)

8. L-Glutamate:tRNA(Glu) ligase (AMP-forming), EC 6.1.1.17, 6.1.1.24
   ATP + L-Glutamate + H+ + tRNA-Glu -> PPi + AMP + L-Glutamyl-tRNA-Glu  (cytosol)

9. L-threonine-O-3-phosphate carboxy-lyase, EC 4.1.1.81
   H+ + L-Threonine phosphate -> CO2 + (R)-1-Aminopropan-2-yl phosphate  (cytosol)

10. coproporphyrinogen-III:S-adenosyl-L-methionine, EC 1.3.99.22
   2 S-Adenosyl-L-methionine + CoproporphyrinogenIII <-> 2 CO2 + 2 L-Methionine + ProtoporphyrinogenIX + 2 5'-Deoxyadenosine  (cytosol)